Pathway: Phosphotransferase system (PTS) - Desulfatibacillum aliphaticivorans
KEGG pathway dal02060
Organism: Desulfatibacillum aliphaticivorans (Prokaryotes > Bacteria > Thermodesulfobacteriota > Desulfatibacillum)
Derived from the reference map by orthology, which does not show that the pathway is active here.
Class: Environmental Information Processing > Membrane transport

The phosphoenolpyruvate (PEP)-dependent phosphotransferase system (PTS) is a major mechanism used by bacteria for uptake of carbohydrates, particularly hexoses, hexitols, and disaccharides, where the source of energy is from PEP. The PTS consists of two general components, enzyme I (EI) and histidine phosphocarrier protein (HPr), and of membrane-bound sugar specific permeases (enzymes II). Each enzyme II (EII) complex consists of one or two hydrophobic integral membrane domains (domains C and D) and two hydrophilic domains (domains A and B). EII complexes may exist as distinct proteins or as a single multidomain protein. The PTS catalyzes the uptake of carbohydrates and their conversion into their respective phosphoesters during transport. There are four successive phosphoryl transfers in the PTS. Initial autophosphorylation of EI, using PEP as a substrate, is followed by transfer of the phosphoryl group from EI to HPr. EIIA catalyzes the self-phosphoryl transfer from HPr after which the phosphoryl group is transferred to histidine or cysteine residues of EIIB. The sugar is transported through the membrane-bound EIIC and is phosphorylated by the appropriate sugar-specific EIIB.

## Interactions and regulation (reference wiring, genes placed by orthology)
* Dalk_1943 [ptsI] activates Phosphotransferase system by phosphorylation.
* Phosphotransferase system activates Dalk_1357 [manXa] by phosphorylation.
* Dalk_1357 [manXa] is linked to D-Mannose 6-phosphate (relation type not given).
* D-Mannose is linked to Dalk_1357 [manXa] (relation type not given).
* Nitrogen is linked to Dalk_0135 [ptsN]/Dalk_1359 [ptsN]/Dalk_2864 [ptsN] (relation type not given).

## Genes
* Dalk_1943: Phosphoenolpyruvate-protein phosphotransferase (Enzyme I) [K08483; EC 2.7.3.9]
* Phosphotransferase system (Dalk_1942): Histidine-containing protein) [K02784]
* Dalk_1357: Phosphotransferase system (PTS), Gluconate specific EIIA [K02793; EC 2.7.1.191]
* Dalk_0206: PTSINtr with GAF domain, PtsP [K08484; EC 2.7.3.9]
* Dalk_0135: Putative PTS IIA-like nitrogen-regulatory protein [K02806; EC 2.7.1.-]
* Dalk_1359: Putative PTS IIA-like nitrogen-regulatory protein [K02806; EC 2.7.1.-]
* Dalk_2864: Putative PTS IIA-like nitrogen-regulatory protein [K02806; EC 2.7.1.-]

## Compounds on the reference map, across all species
Pyruvate; D-Glucose; Ascorbate; Phosphoenolpyruvate; Sucrose; D-Glucose 6-phosphate; D-Fructose; D-Galactose; N-Acetyl-D-glucosamine; D-Mannose; Cellobiose; Maltose; Lactose; D-Mannose 6-phosphate; D-Glucosamine; D-Glucosamine 6-phosphate; N-Acetyl-D-glucosamine 6-phosphate; Mannitol; D-Mannitol 1-phosphate; alpha,alpha'-Trehalose 6-phosphate; Nitrogen; D-Sorbitol; alpha,alpha-Trehalose; D-Fructose 1-phosphate; Sorbitol 6-phosphate; D-Galactose 6-phosphate; N-Acetyl-D-galactosamine; Salicin; Sorbose; Chitobiose; Galactitol; D-Glucoside; D-Galactosamine; N-Acetylmuramate; Sorbose 1-phosphate; Maltose 6'-phosphate; 2-Amino-2-deoxy-D-gluconate; 6-Phospho-beta-D-glucosyl-(1,4)-D-glucose; Lactose 6'-phosphate; Arbutin; Arbutin 6-phosphate; Salicin 6-phosphate; Galactitol 1-phosphate; N-Acetyl-D-galactosamine 6-phosphate; D-Galactosamine 6-phosphate; 2-O-(alpha-D-Mannosyl)-D-glycerate; L-Ascorbate 6-phosphate; Fructoselysine; Fructoselysine 6-phosphate; Sucrose 6-phosphate; N-Acetylmuramic acid 6-phosphate; 2-O-(6-Phospho-alpha-mannosyl)-D-glycerate; D-Glucosaminate-6-phosphate; Glucoselysine; Glucoselysine-6-phosphate; N,N'-Diacetylchitobiose 6'-phosphate
